MapMan bin: Coenzyme metabolism > tetrapyrrol biosynthesis > heme biosynthesis and modification
Species: Panicum hallii
Database: MapMan bin assignment (PLAZA 5.0)
Identifier: 7.12.5
Parent bin: Coenzyme metabolism > tetrapyrrol biosynthesis
Child terms with annotated genes: Coenzyme metabolism > tetrapyrrol biosynthesis > heme biosynthesis and modification > ferrochelatase (2); Coenzyme metabolism > tetrapyrrol biosynthesis > heme biosynthesis and modification > heme oxygenase (4); Coenzyme metabolism > tetrapyrrol biosynthesis > heme biosynthesis and modification > phytochromobilin synthase (1)

Coenzyme metabolism > tetrapyrrol biosynthesis > heme biosynthesis and modification > ferrochelatase (2):
- Pahal.1G269300
- Pahal.2G211500

Coenzyme metabolism > tetrapyrrol biosynthesis > heme biosynthesis and modification > heme oxygenase (4):
Pahal.4G089900, Pahal.4G090000, Pahal.4G090100, Pahal.9G439700

Coenzyme metabolism > tetrapyrrol biosynthesis > heme biosynthesis and modification > phytochromobilin synthase (1):
Pahal.5G020300
